Syne1
Organism: Mus musculus (translated from human by orthology)
Identifier: Q6ZWR6
Protein name: Nesprin-1

Regulation collected from pathway and interaction resources:
Phosphorylation at Ser732 by Prkaca [PhosphoSite]
Phosphorylation at Ser1366 by Prkaca [PhosphoSite]
Phosphorylation at Ser1389 by Prkaca [PhosphoSite]